L-proline biosynthesis in Bifidobacterium primatium

Class: Amino-acid biosynthesis. Proteins placed by automatic annotation (unreviewed entries).

Sub-pathway: L-glutamate 5-semialdehyde from L-glutamate
Step 1 of 2: glutamate 5-kinase (EC 2.7.2.11). Genes: proB (CS006_04425, A0A2M9H919)
  L-glutamate + ATP = L-glutamyl 5-phosphate + ADP [RHEA:14877]
Step 2 of 2: glutamate-5-semialdehyde dehydrogenase (EC 1.2.1.41). Genes: proA (CS006_07960, A0A2M9H8T5)
  L-glutamate 5-semialdehyde + phosphate + NADP(+) = L-glutamyl 5-phosphate + NADPH + H(+) [RHEA:19541]

Sub-pathway: L-proline from L-glutamate 5-semialdehyde
Step 1 of 1: pyrroline-5-carboxylate reductase (EC 1.5.1.2). Genes: proC (CS006_00420, A0A2M9HA52)
  L-proline + NAD(+) = (S)-1-pyrroline-5-carboxylate + NADH + 2 H(+) [RHEA:14105]
  L-proline + NADP(+) = (S)-1-pyrroline-5-carboxylate + NADPH + 2 H(+) [RHEA:14109]
